Methylglyoxal degradation in Metapseudomonas lalkuanensis

Class: Secondary metabolite metabolism. Proteins placed by automatic annotation (unreviewed entries).

Sub-pathway: (R)-lactate from methylglyoxal
Step 1 of 2: lactoylglutathione lyase (EC 4.4.1.5). Genes: gloA (FXN65_20855, A0A5J6QU86)
  (R)-S-lactoylglutathione = methylglyoxal + glutathione [RHEA:19069]
Step 2 of 2: hydroxyacylglutathione hydrolase (EC 3.1.2.6). Genes: gloB (FXN65_17960, A0A5J6QQL1)
  an S-(2-hydroxyacyl)glutathione + H2O = a 2-hydroxy carboxylate + glutathione + H(+) [RHEA:21864]
